L-arginine biosynthesis II (acetyl cycle)

Organism: Saccharum spontaneum
Source: WildsugarcaneCyc enzyme list, placed on PMN pathways by enzyme name (computationally predicted pathway/genome database)

Steps:
1. acetyl-CoA + L-glutamate => N-acetyl-L-glutamate + coenzyme A + H+ (EC 2.3.1.1; N-ACETYLTRANSFER-RXN)
   enzyme: N-acetylglutamate synthase, encoded by SSPON.01G0007280-1P, SSPON.01G0024800-1A, SSPON.01G0040630-1B, SSPON.01G0024800-2B, SSPON.01G0013010-2B, SSPON.01G0007280-2C, SSPON.01G0007280-1A, SSPON.01G0013010-4D, SSPON.01G0013010-1A, SSPON.01G0013010-1P, SSPON.01G0013010-3C
2. N-acetyl-L-glutamate + ATP => N-acetylglutamyl-phosphate + ADP (EC 2.7.2.8; ACETYLGLUTKIN-RXN)
   enzyme: acetylglutamate kinase, encoded by SSPON.05G0005820-1A, SSPON.05G0005820-2B, SSPON.05G0005820-3D
   follows step 5
3. H+ + N-acetylglutamyl-phosphate + NADPH => N-acetyl-L-glutamate 5-semialdehyde + NADP+ + phosphate (EC 1.2.1.38; N-ACETYLGLUTPREDUCT-RXN)
   enzyme: N-acetylglutamylphosphate reductase, encoded by SSPON.01G0023480-1A, SSPON.01G0023480-2C, SSPON.01G0045300-2C, SSPON.01G0023480-3D, SSPON.01G0045300-1B
4. L-glutamate + N-acetyl-L-glutamate 5-semialdehyde <=> N-acetyl-L-ornithine + 2-oxoglutarate (EC 2.6.1.11; ACETYLORNTRANSAM-RXN)
   enzyme: N-acetylornithine aminotransferase, encoded by SSPON.07G0014250-1A, SSPON.07G0014250-2B, SSPON.07G0014250-3D
5. L-glutamate + N-acetyl-L-ornithine => N-acetyl-L-glutamate + L-ornithine (EC 2.3.1.35; GLUTAMATE-N-ACETYLTRANSFERASE-RXN)
   enzyme: acetylornithine acetyltransferase, encoded by SSPON.01G0007280-1P, SSPON.01G0007280-2C, SSPON.01G0007280-1A
6. 2 ATP + L-glutamine + hydrogen carbonate + H2O => L-glutamate + carbamoyl phosphate + 2 ADP + phosphate + 2 H+ (EC 6.3.5.5; CARBPSYN-RXN)
   enzyme: carbamoyl phosphate synthetase, encoded by SSPON.03G0012910-1A, SSPON.03G0012910-2B, SSPON.03G0012910-3C
7. L-ornithine + carbamoyl phosphate <=> H+ + L-citrulline + phosphate (EC 2.1.3.3; ORNCARBAMTRANSFER-RXN)
   enzyme: ornithine carbamoyltransferase, encoded by SSPON.04G0005370-4D, SSPON.04G0005370-1A, SSPON.04G0005370-2B, SSPON.04G0005370-3C
   follows step 5
8. L-aspartate + L-citrulline + ATP => H+ + L-arginino-succinate + diphosphate + AMP (EC 6.3.4.5; ARGSUCCINSYN-RXN)
   enzyme: argininosuccinate synthase, encoded by SSPON.07G0037760-1D, SSPON.07G0037760-1P, SSPON.07G0037760-2P
9. L-arginino-succinate => L-arginine + fumarate (EC 4.3.2.1; ARGSUCCINLYA-RXN)
   enzyme: argininosuccinate lyase, encoded by SSPON.01G0008190-3D, SSPON.01G0008190-2C, SSPON.01G0008190-1A

Genes (35): SSPON.01G0007280-1P, SSPON.01G0024800-1A, SSPON.01G0040630-1B, SSPON.01G0024800-2B, SSPON.01G0013010-2B, SSPON.01G0007280-2C, SSPON.01G0007280-1A, SSPON.01G0013010-4D, SSPON.01G0013010-1A, SSPON.01G0013010-1P, SSPON.01G0013010-3C, SSPON.05G0005820-1A, SSPON.05G0005820-2B, SSPON.05G0005820-3D, SSPON.01G0023480-1A, SSPON.01G0023480-2C, SSPON.01G0045300-2C, SSPON.01G0023480-3D, SSPON.01G0045300-1B, SSPON.07G0014250-1A, SSPON.07G0014250-2B, SSPON.07G0014250-3D, SSPON.03G0012910-1A, SSPON.03G0012910-2B, SSPON.03G0012910-3C, SSPON.04G0005370-4D, SSPON.04G0005370-1A, SSPON.04G0005370-2B, SSPON.04G0005370-3C, SSPON.07G0037760-1D, SSPON.07G0037760-1P, SSPON.07G0037760-2P, SSPON.01G0008190-3D, SSPON.01G0008190-2C, SSPON.01G0008190-1A

Identifier: ARGSYNBSUB-PWY
Pathway class: L-arginine Biosynthesis
Linked pathways: L-glutamate -> L-glutamate Biosynthesis
Evidence in the reference record: computational

Summary (from the reference record of this pathway):
In bacteria, fungi and plants, arginine is synthesized from ornithine. Ornithine can be formed either from the liner pathway (arginine biosynthesis I (via L-ornithine)), or from the cyclic pathway (depicted here). In the linear pathway, acetylornithine deacetylase (NAOD) is required for releasing ornithine from acetylornithine. NAOD activity has not been reported in plants. In the cyclic pathway, acetylornithine:N-acetylglutamate actyltransferase is required for releasing ornithine from acetylornithine. Arabidopsis homologs have been identified for catalyzing each of the steps in arginine biosynthesis. Yet, none has been demonstrated with enzyme activity experimentally.
